Organism: Psittacicella gerlachiana. Proteins placed by automatic annotation (unreviewed entries).

Sub-pathway: 5-aminolevulinate from L-glutamyl-tRNA(Glu)
Step 1 of 2: glutamyl-tRNA reductase (EC 1.2.1.70). Genes: hemA (CKF59_06150, A0A3A1Y9B9)
  (S)-4-amino-5-oxopentanoate + tRNA(Glu) + NADP(+) = L-glutamyl-tRNA(Glu) + NADPH + H(+) [RHEA:12344]
Step 2 of 2: glutamate-1-semialdehyde 2,1-aminomutase (EC 5.4.3.8). Genes: hemL (CKF59_06530, A0A3A1Y7I1)
  (S)-4-amino-5-oxopentanoate = 5-aminolevulinate [RHEA:14265]

Sub-pathway: coproporphyrinogen-III from 5-aminolevulinate
Step 1 of 4: porphobilinogen synthase (EC 4.2.1.24). Genes: CKF59_05500 (A0A3A1YB15)
  2 5-aminolevulinate = porphobilinogen + 2 H2O + H(+) [RHEA:24064]
Step 2 of 4: hydroxymethylbilane synthase (EC 2.5.1.61). Genes: CKF59_01845 (A0A3A1YN21)
  4 porphobilinogen + H2O = hydroxymethylbilane + 4 NH4(+) [RHEA:13185]
Step 4 of 4: uroporphyrinogen decarboxylase (EC 4.1.1.37). Genes: hemE (CKF59_04575, A0A3A1YBX2)
  uroporphyrinogen III + 4 H(+) = coproporphyrinogen III + 4 CO2 [RHEA:19865]

Sub-pathway: protoporphyrinogen-IX from coproporphyrinogen-III (AdoMet route)
Step 1 of 1: coproporphyrinogen dehydrogenase (EC 1.3.98.3). Genes: hemN (CKF59_03005, A0A3A1YD23)
  coproporphyrinogen III + 2 S-adenosyl-L-methionine = protoporphyrinogen IX + 2 5'-deoxyadenosine + 2 L-methionine + 2 CO2 [RHEA:15425]

Sub-pathway: protoporphyrin-IX from protoporphyrinogen-IX
Step 1 of 1: protoporphyrinogen IX dehydrogenase (quinone) (EC 1.3.5.3). Genes: hemG (CKF59_02445, A0A3A1YH04)
  protoporphyrinogen IX + 3 a quinone = protoporphyrin IX + 3 a quinol [RHEA:65032]
  protoporphyrinogen IX + 3 a menaquinone = protoporphyrin IX + 3 a menaquinol [RHEA:27409]
  protoporphyrinogen IX + 3 a ubiquinone = protoporphyrin IX + 3 a ubiquinol [RHEA:63936]

Pathway: protoporphyrin-IX biosynthesis (porphyrin-containing compound metabolism) in Psittacicella gerlachiana.
